Fatty acid biosynthesis - Patiriisocius sp. Uisw_047
KEGG pathway patu00061
Organism: Patiriisocius sp. Uisw_047 (Prokaryotes > Bacteria > Bacteroidota > Patiriisocius)
Projected from a reference pathway through KEGG orthologs, so not all of it need apply to this organism.
Only part of this genome's gene assignments is listed here.
Class: Metabolism > Lipid metabolism

[Reactions]
- Acetyl-[acyl-carrier protein] + Malonyl-[acyl-carrier protein] => Acetoacetyl-[acp]. Acetyl-[acyl-carrier protein] + Malonyl-[acyl-carrier protein] <=> Acetoacetyl-[acp] + CO2 + Acyl-carrier protein (R04355, EC 2.3.1.179). Catalysed by 3-oxoacyl-[acyl-carrier-protein] synthase II: fabF (ABXT71_04425).
- Butyryl-[acp] + Malonyl-[acyl-carrier protein] => 3-Oxohexanoyl-[acp]. Butyryl-[acp] + Malonyl-[acyl-carrier protein] <=> 3-Oxohexanoyl-[acp] + CO2 + Acyl-carrier protein (R04952, EC 2.3.1.179). Catalysed by 3-oxoacyl-[acyl-carrier-protein] synthase II: fabF.
- Hexanoyl-[acp] + Malonyl-[acyl-carrier protein] => 3-Oxooctanoyl-[acp]. Hexanoyl-[acp] + Malonyl-[acyl-carrier protein] <=> 3-Oxooctanoyl-[acp] + CO2 + Acyl-carrier protein (R04957, EC 2.3.1.179). Catalysed by 3-oxoacyl-[acyl-carrier-protein] synthase II: fabF.
- Octanoyl-[acp] + Malonyl-[acyl-carrier protein] => 3-Oxodecanoyl-[acp]. Octanoyl-[acp] + Malonyl-[acyl-carrier protein] <=> 3-Oxodecanoyl-[acp] + CO2 + Acyl-carrier protein (R04960, EC 2.3.1.179). Catalysed by 3-oxoacyl-[acyl-carrier-protein] synthase II: fabF.
- Decanoyl-[acp] + Malonyl-[acyl-carrier protein] => 3-Oxododecanoyl-[acp]. Decanoyl-[acp] + Malonyl-[acyl-carrier protein] <=> 3-Oxododecanoyl-[acp] + CO2 + Acyl-carrier protein (R04963, EC 2.3.1.179). Catalysed by 3-oxoacyl-[acyl-carrier-protein] synthase II: fabF.
- Dodecanoyl-[acyl-carrier protein] + Malonyl-[acyl-carrier protein] => 3-Oxotetradecanoyl-[acp]. Dodecanoyl-[acyl-carrier protein] + Malonyl-[acyl-carrier protein] <=> 3-Oxotetradecanoyl-[acp] + CO2 + Acyl-carrier protein (R04726, EC 2.3.1.179). Catalysed by 3-oxoacyl-[acyl-carrier-protein] synthase II: fabF.
- Tetradecanoyl-[acp] + Malonyl-[acyl-carrier protein] => 3-Oxohexadecanoyl-[acp]. Tetradecanoyl-[acp] + Malonyl-[acyl-carrier protein] <=> 3-Oxohexadecanoyl-[acp] + CO2 + Acyl-carrier protein (R04968, EC 2.3.1.179). Catalysed by 3-oxoacyl-[acyl-carrier-protein] synthase II: fabF.
- Acetyl-CoA <=> Malonyl-CoA. ATP + Acetyl-CoA + HCO3- <=> ADP + Orthophosphate + Malonyl-CoA (R00742, EC 6.4.1.2). Catalysed by acetyl-CoA carboxylase, biotin carboxylase subunit: accC (ABXT71_03950).
- Acyl-[acyl-carrier protein] + Malonyl-[acyl-carrier protein] => 3-Oxoacyl-[acyl-carrier protein]. Acyl-[acyl-carrier protein] + Malonyl-[acyl-carrier protein] <=> 3-Oxoacyl-[acyl-carrier protein] + CO2 + Acyl-carrier protein (R02768, EC 2.3.1.179). Catalysed by 3-oxoacyl-[acyl-carrier-protein] synthase II: fabF.
- Hexadecanoyl-[acp] + Malonyl-[acyl-carrier protein] => 3-Oxostearoyl-[acp]. Hexadecanoyl-[acp] + Malonyl-[acyl-carrier protein] <=> 3-Oxostearoyl-[acp] + Acyl-carrier protein + CO2 (R07762, EC 2.3.1.179). Catalysed by 3-oxoacyl-[acyl-carrier-protein] synthase II: fabF.
